Guanine degradation in Nitratireductor mangrovi

Class: Purine metabolism. Proteins placed by automatic annotation (unreviewed entries).

Sub-pathway: xanthine from guanine
Step 1 of 1: guanine deaminase (EC 3.5.4.3). Genes: guaD (FQ775_14020, A0A5B8L0D9)
  guanine + H2O + H(+) = xanthine + NH4(+) [RHEA:14665]
